Bacterial chemotaxis - Dehalobacter sp. CF
KEGG pathway dec02030
Organism: Dehalobacter sp. CF (Prokaryotes > Bacteria > Clostridia > Dehalobacter)
Genes are placed on KEGG's reference pathway by orthology. The organism may not use every step.
Class: Cellular Processes > Cell motility

Interactions and regulation (reference wiring, genes placed by orthology)
* cheA activates cheY/DCF50_p2325 [cheY]/DCF50_p2914 [cheY], cheB and DCF50_p705 [cheV] by phosphorylation.
* cheB activates and inhibits DCF50_p1040 [mcp] group (DCF50_p1040 [mcp], DCF50_p2329 [mcp], DCF50_p357 [mcp], DCF50_p918 [mcp]) by demethylation.
* DCF50_p1040 [mcp] group activates the complex of cheW + cheA.
* cheY/DCF50_p2325 [cheY]/DCF50_p2914 [cheY] acts indirectly on the complex of fliY + fliM + fliG.
* cheY/DCF50_p2325 [cheY]/DCF50_p2914 [cheY] dissociates from cheC.
* cheC binds cheD.
* cheD activates DCF50_p1040 [mcp] group.
* The complex of fliY + fliM + fliG acts indirectly on the complex of motA + motB.
* cheR activates and inhibits DCF50_p1040 [mcp] group by methylation.
* cheX inhibits cheY/DCF50_p2325 [cheY]/DCF50_p2914 [cheY] by dephosphorylation.
* fliY inhibits cheY/DCF50_p2325 [cheY]/DCF50_p2914 [cheY] by dephosphorylation.

Genes
* DCF50_p1040: Methyl-accepting chemotaxis protein [K03406]
* DCF50_p2329: Methyl-accepting chemotaxis protein I (serine chemoreceptor protein) [K03406]
* DCF50_p357: Methyl-accepting chemotaxis protein [K03406]
* DCF50_p918: Methyl-accepting chemotaxis protein [K03406]
* cheA (DCF50_p1553): Signal transduction histidine kinase CheA [K03407; EC 2.7.13.3]
* cheA (DCF50_p2331): Signal transduction histidine kinase CheA [K03407; EC 2.7.13.3]
* cheA (DCF50_p2810): Signal transduction histidine kinase CheA [K03407; EC 2.7.13.3]
* cheW (DCF50_p1519): Positive regulator of CheA protein activity (CheW) [K03408]
* cheW (DCF50_p1552): Positive regulator of CheA protein activity (CheW) [K03408]
* cheW (DCF50_p2330): Positive regulator of CheA protein activity (CheW) [K03408]
* cheY (DCF50_p1539): Chemotaxis regulator - transmits chemoreceptor signals to flagelllar motor components CheY [K03413]
* DCF50_p2325: response regulator receiver protein [K03413]
* cheY (DCF50_p2332): Chemotaxis regulator - transmits chemoreceptor signals to flagelllar motor components CheY [K03413]
* cheY (DCF50_p2809): Chemotaxis regulator - transmits chemoreceptor signals to flagelllar motor components CheY [K03413]
* DCF50_p2914: hypothetical protein [K03413]
* cheC (DCF50_p1529): Chemotaxis protein CheC --inhibitor of MCP methylation [K03410]
* cheX (DCF50_p1919): Chemotaxis protein CheX [K03409]
* cheB (DCF50_p1551): Chemotaxis response regulator protein-glutamate methylesterase CheB [K03412; EC 3.1.1.61, 3.5.1.44]
* cheB (DCF50_p2327): Chemotaxis response regulator protein-glutamate methylesterase CheB [K03412; EC 3.1.1.61, 3.5.1.44]
* DCF50_p705: Chemotaxis protein CheV [K03415]
* cheD (DCF50_p1528): Chemotaxis protein CheD [K03411; EC 3.5.1.44]
* cheR (DCF50_p1588): Chemotaxis protein methyltransferase CheR [K00575; EC 2.1.1.80]
* cheR (DCF50_p2328): Chemotaxis protein methyltransferase CheR [K00575; EC 2.1.1.80]
* fliG (DCF50_p1547): Flagellar motor switch protein FliG [K02410]
* fliM (DCF50_p1541): Flagellar motor switch protein FliM [K02416]
* fliY (DCF50_p1540): Flagellar motor switch protein FliN [K02417]
* motA (DCF50_p1584): Flagellar motor rotation protein MotA [K02556]
* motA (DCF50_p697): Flagellar motor rotation protein MotA [K02556]
* motB (DCF50_p1585): Flagellar motor rotation protein MotB [K02557]
* motB (DCF50_p698): Flagellar motor rotation protein MotB [K02557]
